Organism: Caenorhabditis elegans

Inferred computationally, by protein orthology, from the curated human pathway; names of forms and residue numbers follow that pathway's proteins.

Steps:

Reaction 1: PRDX1 overoxidizes
Reaction: 2 H2O2 + PRDX1 dimer → H2O + HOOS-C52-PRDX1 dimer
Takes place in: cytosol
Catalyst: PRDX1 dimer, peroxidase activity (active unit: prdx-2) (EC 1.11.1.7)
Where:
  PRDX1 dimer = complex of 2 prdx-2
  HOOS-C52-PRDX1 dimer = complex of prdx-2, prdx-2 {L-cysteine sulfinic acid at 52}
References, PMID: 12161445, 15105503, 12714747
Follows, from another pathway: Regeneration of active (reduced) Thioredoxin; PRDX1,2,5 catalyze TXN reduced + H2O2 => TXN oxidized + 2H2O
Leads on, in another pathway, to: Sestrins bind overoxidized PRDX1

Genes (1): prdx-2

These steps make up the pathway: NFE2L2 regulating anti-oxidant/detoxification enzymes
Reactome R-CEL-9818027

Part of: Nuclear events mediated by NFE2L2

References, PMID: 28899199, 31549397